Organism: Oryza sativa japonica
Source: OryzaCyc PMN 17 (computationally predicted pathway/genome database)

Reaction steps:
1. geranylgeranyl pyrophosphate => (-)-ent-copalyl pyrophosphate (EC 5.5.1.13)
   enzyme: ent-copalyl diphosphate synthase, encoded by Os03g0102600, Os09g0319800
   enzyme: ent-copalyl diphosphate synthase, encoded by CPS1 (Os02g0278700); evidence: PMID 15341631. Note: The OsCPS1 gene isolated from Oryza sativa encodes an ent-copalyl diphosphate synthase (ent-CPD synthase) [PMID 15341631]. This recombinant enzyme expressed as a GST-fusion in E.coli was shown to convert geranylgeranyl diphosphate (GGDP) into ent-copalyl diphosphate. Unlike the other ent-copalyl diphosphate synthase encoded by OsCyc2, which is apparently involved in phytoalexins biosynthesis, OsCPS1 is involved in gibberellins biosynthesis [PMID 15341631, 15075394].
   enzyme: ent-copalyl diphosphate synthase, encoded by Cyc2 (Os02g0571100); evidence: PMID 15341631. Note: The OsCyc2 gene isolated from Oryza sativa encodes an ent-copalyl diphosphate synthase (ent-CPD synthase) [PMID 15341631]. This recombinant enzyme expressed as a GST-fusion in E.coli was shown to convert geranylgeranyl diphosphate (GGDP) into ent-copalyl diphosphate. Unlike the other ent-copalyl diphosphate synthase encoded by OsCPS1, which is apparently involved in gibberellins biosynthesis, OsCyc2 is involved in phytoalexins biosynthesis [PMID 15341631].
2. (-)-ent-copalyl pyrophosphate => pyrophosphate + ent-kaurene (EC 4.2.3.19)
   enzyme: ent-kaurene synthase, encoded by Os04g0611700, Os04g0611800, Os04g0612000, Os02g0571300
   enzyme: Ent-cassa-12,15-diene synthase, encoded by DTC1 (Os02g0570400); located in plastid; evidence: PMID 14675427, 15280039. Note: The OsDTC1 gene isolated from Oryza sativa encodes an ent-cassa-12,15-diene synthase [PMID 14675427]. This recombinant enzyme expressed as a GST-fusion in E.coli was shown to convert ent-copalyl diphosphate into ent-cassa-12,15-diene, a putative diterpene hydrocarbon precursor of the phytoalexin (-)-phytocassanes.

Genes (9): Os03g0102600, CPS1, Os09g0319800, Cyc2, Os04g0611700, Os04g0611800, Os04g0612000, DTC1, Os02g0571300

Pathway name: ent-kaurene biosynthesis I

Identifier: PWY-5032
Pathway class: Gibberellin and Gibberellin Precursor Biosynthesis
Part of: superpathway of gibberellin GA₁₂ biosynthesis
Linked pathways: ent-kaurene -> gibberellin A₁₂ biosynthesis

Summary:
Supporting evidence for this pathway in Oryza sativa Japonica Group: This pathway is on the list of Ubiquitous Plant Pathways (UPP) that was generated for the COMET project, which includes pathways that are thought to be present in all or most land plants. All UPP pathways are automatically imported into databases regardless of Pathologic predictions. Summary from MetaCyc: General Background Gibberellins (GAs) are plant hormones that regulate growth and influence various developmental processes, including stem elongation, germination, dormancy, flowering, sex expression, enzyme induction, and leaf and fruit senescence. All known gibberellins are diterpenoid acids that are synthesized by the terpenoid pathway in plastids and then modified in the endoplasmic reticulum and cytosol until they reach their biologically-active form (see superpathway of gibberellin biosynthesis). The gibberellins are named GA1 through GAn in order of discovery. All gibberellins have either 19 or 20 carbon units grouped into either four or five ring systems (see gibberellin A12 and gibberellin A9, respectively). The fifth ring is a lactone ring. GAs containing a tetracyclic ent-gibberellane structure (gibberellin A12) are called C20-GAs, whereas GAs containing a pentacyclic 20-nor-ent-gibberellane structure (gibberellin A9) are called C19-GAs. C20-GAs do not usually have biological activity but can be metabolized to active C19-GAs (note that not all C19-GAs are bioactive). About This Pathway The biosynthesis of ent-kaurene represents the first committed step in the biosynthesis of gibberellins. As diterpenoids, gibberellins are synthesized from geranylgeranyl pyrophosphate (GGPP), which is also an essential precursor in the biosynthesis of several isoprenoids necessary for plant growth and development such as carotenoids, prenyl quinines, and chlorophylls, as well as the formation of geranygeranylated proteins. EC 2.5.1.29, catalyzes the condensation of isopentenyl pyrophosphate (IPP), which originates in plants from the plastidic methylerythritol phosphate pathway I), with (2E,6E)-farnesyl pyrophosphate (FPP) to give GGPP. Cyclization of the linear GGPP to the tetracyclic ent-kaurene occurs in two steps; GGPP is converted to the bicyclic compound (-)-ent-copalyl pyrophosphate by EC 5.5.1.13 (CPS), followed by conversion to ent-kaurene by EC 4.2.3.19 (KS). In the fungi Gibberella fujikuroi and Phaeosphaeria spp. CPS and KS activities reside in the same protein, albeit in separate catalytic sites [PMID 9268298, 10644675, 10803977]. In plants, however, theh activities are carried by two separate enzymes. In Arabidopsis these enzymes have been shown to be localized in plastids. CPS transcripts are present in much lower quantities than those of KS transcripts, indicating that CPS may act as a bottle-neck regulator, functioning as a branch point in terpenoid biosynthesis and committing to the synthesis of ent-kaurenoids and gibberellins.
